Cellular respiration > oxidative phosphorylation > cytochrome c reductase complex > peptidase component MPP heterodimer
Allium sativum, MapMan bin assignment (PLAZA 5.0)

Identifier: 2.4.3.3
Parent bin: Cellular respiration > oxidative phosphorylation > cytochrome c reductase complex
Child terms with annotated genes: Cellular respiration > oxidative phosphorylation > cytochrome c reductase complex > peptidase component MPP heterodimer > subunit alpha (4); Cellular respiration > oxidative phosphorylation > cytochrome c reductase complex > peptidase component MPP heterodimer > subunit beta (2)

Cellular respiration > oxidative phosphorylation > cytochrome c reductase complex > peptidase component MPP heterodimer > subunit alpha (4):
Asa0G01920, Asa0G05541, Asa4G05932, Asa7G00417

Cellular respiration > oxidative phosphorylation > cytochrome c reductase complex > peptidase component MPP heterodimer > subunit beta (2):
Asa6G05523, Asa7G00103
